Organism: Geovibrio thiophilus. Proteins placed by automatic annotation (unreviewed entries).

Sub-pathway: FMN from riboflavin (ATP route)
Step 1 of 1: riboflavin kinase (EC 2.7.1.26); FAD synthase (EC 2.7.7.2). Genes: EP073_00745 (A0A410K2G7)
  riboflavin + ATP = FMN + ADP + H(+) [RHEA:14357]
  FMN + ATP + H(+) = FAD + diphosphate [RHEA:17237]

Pathway: FMN biosynthesis (cofactor biosynthesis) in Geovibrio thiophilus.
